# Amine Oxidase Serotonin (SMP0130457, PW132076)

Organism: Mus musculus
Category: Metabolite Pathway / Physiological
Propagated by homology from PW122948

## Summary
The monoamine oxidase is an enzyme that catalyzes the oxidative deamination of many amines like serotonin, norepinephrine, epinephrine, and dopamine. There are 2 isoforms of this protein: A and B. The first one is found in cells located in the periphery and breakdown serotonin, norepinephrine, epinephrine, dopamine, and tyramine. The second one, the B isoform, breakdowns phenylethylamine, norepinephrine, epinephrine, dopamine, and tyramine. This isoform is found in the extracellular tissues and mostly in the brain. An amine oxidase is an enzyme that catalyzes the oxidative cleavage of alkylamines into aldehydes and ammonia. Amine oxidases are divided into two subfamilies based on the cofactor they contain. Amine oxidases catalyze oxidative deamination reactions, producing ammonia and an aldehyde. These enzymes are critical to both homeostatic and xenobiotic metabolic pathways and are involved in the biotransformation of aminergic neurotransmitters (such as catecholamines, histamine, and serotonin) as well as toxins and carcinogens in foods and the environment. The monoamine oxidases (MAOs) are well studied and have been targets for drug therapy for more than 60 years. MAOs are flavin-containing mitochondrial enzymes distributed throughout the body. In humans, two isoenzymes of MAO have been identified, encoded by two genes located on the X chromosome: MAO-A and MAO-B. Each isoenzyme can be distinguished by certain substrate specificities and anatomic distribution (Table 4.9), although MAO-A has the distinction of being the sole catecholamine metabolic enzyme in sympathetic neurons. In neural and other selective tissues, MAOs catalyze the first step in the degradation of catecholamines into their aldehyde intermediaries, which is further processed by catechol-O-methyltransferase. The ubiquity of biogenic amines and their central role in neural and cardiovascular function make MAOs highly relevant to clinical anesthesia. The interactions between MAO inhibitors and drugs commonly used in anesthesia have been well described. Although genetic polymorphisms in MAO genes exist and are of great interest in the fields of neurology and psychiatry, to date none have been identified that specifically concern the handling of anesthetic agents.

## Reactions among these elements
1. L-Tryptophan + Tetrahydrobiopterin + Oxygen => 5-Hydroxy-L-tryptophan + 4a-Hydroxytetrahydrobiopterin; catalysed by Tryptophan 5-hydroxylase 1
2. 5-Hydroxy-L-tryptophan => Serotonin + Carbon dioxide; catalysed by Aromatic-L-amino-acid decarboxylase (Csad)

## Proteins
5-hydroxytryptamine receptor 2C (Htr2c, Q5WRU6); Voltage-dependent P/Q-type calcium channel subunit alpha-1A (Cacna1a, Q2TPN3); Voltage-dependent L-type calcium channel subunit beta-1 (Cacnb1, Q9EPT9); Voltage-dependent calcium channel subunit alpha-2/delta-2 (Cacna2d2, Q9R142); Tryptophan 5-hydroxylase 1 (Tph1, P17532); Aromatic-L-amino-acid decarboxylase (Ddc, O88533); Amine oxidase [flavin-containing] A (Maoa, Q64133)

## Compounds and other labels in the diagram
4a-Hydroxytetrahydrobiopterin; 5-Hydroxy-L-tryptophan; 5-Hydroxyindoleacetic acid; Ammonia; Calcium; Carbon dioxide; FAD; Hydrogen peroxide; L-Tryptophan; Oxygen; Pyridoxal 5'-phosphate; Serotonin; Tetrahydrobiopterin; Water

## References
PMID 7124512, PMID 37687158, PMID 2110547, PMID 15489334, PMID 21183079, PMID 19468303, PMID 7792602, PMID 8929530, PMID 16452087, PMID 17114649